Pathway: O-Antigen repeat unit biosynthesis - Amylolactobacillus amylophilus
KEGG pathway lah00542
Organism: Amylolactobacillus amylophilus (Prokaryotes > Bacteria > Bacilli > Amylolactobacillus)
The steps and any description are KEGG's general ones. This genome's genes are matched to them by orthology.
Class: Metabolism > Glycan biosynthesis and metabolism

O-antigen is a repetitive glycan polymer synthesized as the most variable part in the lipopolysaccharide (LPS) biosynthesis (map00541). Structural diversity of O-antigen repeat units results from genetic diversity as summarized here for completely sequenced Escherichia coli genomes, many of which are for pathogenic strains.

Genes:
- LA20533_06600: undecaprenyl-phosphate alpha-N-acetylglucosaminyl 1-phosphate transferase [K02851; EC 2.7.8.33, 2.7.8.35]
